Amino acid metabolism > biosynthesis > glutamate family > histidine > ATP phosphoribosyl transferase
Allium sativum, MapMan bin assignment (PLAZA 5.0)

Identifier: 4.1.1.2.2
Parent bin: Amino acid metabolism > biosynthesis > glutamate family > histidine

Genes assigned to this bin (1):
- Asa7G05163
